# DNA damage response > homologous recombination repair (HR) > BRCC DNA-damage response complex > component RAD51

Organism: Hordeum vulgare
Source: MapMan bin assignment (PLAZA 5.0)

Genes assigned to this bin (1):
- Horvu_MOREX_7H01G538700

Identifier: 14.3.2.4
Parent bin: DNA damage response > homologous recombination repair (HR) > BRCC DNA-damage response complex
